Lipid metabolism > lipid degradation > fatty acid degradation > glyoxylate cycle > peroxisomal NAD-dependent malate dehydrogenase
Ostreococcus lucimarinus, MapMan bin assignment (Mercator4 X4, Ensembl Plants 39)

Identifier: 5.7.3.6.5
Parent bin: Lipid metabolism > lipid degradation > fatty acid degradation > glyoxylate cycle

Genes assigned to this bin (1):
- OSTLU_12282 (predicted protein)
